Pathway: Peptidoglycan biosynthesis - Mycolicibacterium austroafricanum
KEGG pathway maus00550
Organism: Mycolicibacterium austroafricanum (Prokaryotes > Bacteria > Actinomycetota > Mycolicibacterium)
Genes are placed on KEGG's reference pathway by orthology. The organism may not use every step.
Only part of this genome's gene assignments is listed here.
Class: Metabolism > Glycan biosynthesis and metabolism

[Reactions]
- UDP-N-acetyl-alpha-D-glucosamine => UDP-N-acetyl-3-(1-carboxyvinyl)-D-glucosamine. Phosphoenolpyruvate + UDP-N-acetyl-alpha-D-glucosamine <=> UDP-N-acetyl-3-(1-carboxyvinyl)-D-glucosamine + Orthophosphate (R00660, EC 2.5.1.7). Catalysed by UDP-N-acetylglucosamine 1-carboxyvinyltransferase: murA (JN090_21125).
- UDP-N-acetylmuramoyl-L-alanine => UDP-N-acetylmuramoyl-L-alanyl-D-glutamate. ATP + UDP-N-acetylmuramoyl-L-alanine + D-Glutamate <=> ADP + Orthophosphate + UDP-N-acetylmuramoyl-L-alanyl-D-glutamate (R02783, EC 6.3.2.9). Catalysed by UDP-N-acetylmuramoylalanine--D-glutamate ligase: JN090_17595.
- UDP-N-acetylmuramoyl-L-alanyl-gamma-D-glutamyl-L-lysine + D-Alanyl-D-alanine => UDPMurNAc(oyl-L-Ala-D-gamma-Glu-L-Lys-D-Ala-D-Ala). ATP + UDP-N-acetylmuramoyl-L-alanyl-gamma-D-glutamyl-L-lysine + D-Alanyl-D-alanine <=> ADP + Orthophosphate + UDPMurNAc(oyl-L-Ala-D-gamma-Glu-L-Lys-D-Ala-D-Ala) (R04573, EC 6.3.2.10). Catalysed by UDP-N-acetylmuramoyl-tripeptide--D-alanyl-D-alanine ligase: JN090_17605.
- MurAc(oyl-L-Ala-D-gamma-Glu-L-Lys-D-Ala-D-Ala)-diphospho-undecaprenol => Undecaprenyl-diphospho-N-acetylmuramoyl-(N-acetylglucosamine)-L-alanyl-gamma-D-glutamyl-L-lysyl-D-alanyl-D-alanine. MurAc(oyl-L-Ala-D-gamma-Glu-L-Lys-D-Ala-D-Ala)-diphospho-undecaprenol + UDP-N-acetyl-alpha-D-glucosamine <=> Undecaprenyl-diphospho-N-acetylmuramoyl-(N-acetylglucosamine)-L-alanyl-gamma-D-glutamyl-L-lysyl-D-alanyl-D-alanine + UDP (R05662, EC 2.4.1.227). Catalysed by UDP-N-acetylglucosamine--N-acetylmuramyl-(pentapeptide) pyrophosphoryl-undecaprenol N-acetylglucosamine transferase: murG (JN090_17585).
- Undecaprenyl-diphospho-N-acetylmuramoyl-(N-acetylglucosamine)-L-alanyl-gamma-D-glutamyl-L-lysyl-D-alanyl-D-alanine => Undecaprenyl-diphospho-N-acetylmuramoyl-(N-acetylglucosamine)-L-alanyl-D-isoglutaminyl-L-lysyl-D-alanyl-D-alanine. ATP + Undecaprenyl-diphospho-N-acetylmuramoyl-(N-acetylglucosamine)-L-alanyl-gamma-D-glutamyl-L-lysyl-D-alanyl-D-alanine + Ammonia <=> ADP + Orthophosphate + Undecaprenyl-diphospho-N-acetylmuramoyl-(N-acetylglucosamine)-L-alanyl-D-isoglutaminyl-L-lysyl-D-alanyl-D-alanine (R05030, EC 6.3.5.13). Catalysed by lipid II isoglutaminyl synthase (glutamine-hydrolysing): JN090_27565.
- UDP-N-acetylmuramoyl-L-alanyl-gamma-D-glutamyl-meso-2,6-diaminopimelate + D-Alanyl-D-alanine => UDP-N-acetylmuramoyl-L-alanyl-D-glutamyl-6-carboxy-L-lysyl-D-alanyl-D-alanine. ATP + UDP-N-acetylmuramoyl-L-alanyl-gamma-D-glutamyl-meso-2,6-diaminopimelate + D-Alanyl-D-alanine <=> ADP + Orthophosphate + UDP-N-acetylmuramoyl-L-alanyl-D-glutamyl-6-carboxy-L-lysyl-D-alanyl-D-alanine (R04617, EC 6.3.2.10). Catalysed by UDP-N-acetylmuramoyl-tripeptide--D-alanyl-D-alanine ligase: JN090_17605.
- Undecaprenyl-diphospho-N-acetylmuramoyl-L-alanyl-D-glutamyl-meso-2,6-diaminopimeloyl-D-alanyl-D-alanine => Undecaprenyl-diphospho-N-acetylmuramoyl-(N-acetylglucosamine)-L-alanyl-D-glutamyl-meso-2,6-diaminopimeloyl-D-alanyl-D-alanine. Undecaprenyl-diphospho-N-acetylmuramoyl-L-alanyl-D-glutamyl-meso-2,6-diaminopimeloyl-D-alanyl-D-alanine + UDP-N-acetyl-alpha-D-glucosamine <=> Undecaprenyl-diphospho-N-acetylmuramoyl-(N-acetylglucosamine)-L-alanyl-D-glutamyl-meso-2,6-diaminopimeloyl-D-alanyl-D-alanine + UDP (R05032, EC 2.4.1.227). Catalysed by UDP-N-acetylglucosamine--N-acetylmuramyl-(pentapeptide) pyrophosphoryl-undecaprenol N-acetylglucosamine transferase: murG.

[Other genes on the map]
- JN090_17615: penicillin-binding protein 2 [K03587; EC 3.4.16.4]
- pbpA (JN090_00200): penicillin-binding protein A [K05364]
